MapMan bin: Phytohormone action > signalling peptides > NCRP (non-cysteine-rich-peptide) category > IDL-peptide activity > IDA/IDL-peptide receptor (HAESA)
Species: Oryza sativa ssp. indica
Database: MapMan bin assignment (PLAZA 5.0)
Identifier: 11.10.1.5.2
Parent bin: Phytohormone action > signalling peptides > NCRP (non-cysteine-rich-peptide) category > IDL-peptide activity

Genes assigned to this bin (3):
- OsR498G0100512300.01
- OsR498G0815955000.01
- OsR498G0917161200.01
